Arginine and proline metabolism - Mercurialis annua (annual mercury)
KEGG pathway mean00330
Organism: Mercurialis annua (annual mercury) (Eukaryotes > Plants > Eudicots > Spurge family)
The steps and any description are KEGG's general ones. This genome's genes are matched to them by orthology.
Only part of this genome's gene assignments is listed here.
Class: Metabolism > Amino acid metabolism

Proline metabolism (module M00972, complete in this genome):
1) L-Ornithine <=> L-Glutamate 5-semialdehyde. L-Ornithine + 2-Oxoglutarate <=> L-Glutamate 5-semialdehyde + L-Glutamate (R00667, EC 2.6.1.13). Catalysed by ornithine--oxo-acid transaminase: 126683326.
2) L-Glutamate 5-semialdehyde <=> (S)-1-Pyrroline-5-carboxylate. L-Glutamate 5-semialdehyde <=> (S)-1-Pyrroline-5-carboxylate + H2O (R03314). Non-enzymatic.
3) (S)-1-Pyrroline-5-carboxylate <=> L-Proline. L-Proline + NAD+ <=> (S)-1-Pyrroline-5-carboxylate + NADH + H+ (R01248, EC 1.5.1.2). Catalysed by pyrroline-5-carboxylate reductase: 126677890. Alternatively: L-Proline + NADP+ <=> (S)-1-Pyrroline-5-carboxylate + NADPH + H+ (R01251, EC 1.5.1.2). Catalysed by pyrroline-5-carboxylate reductase: 126677890.
4) L-Proline => (S)-1-Pyrroline-5-carboxylate. L-Proline + Quinone <=> (S)-1-Pyrroline-5-carboxylate + Hydroquinone (R01253, EC 1.5.5.2). Catalysed by proline dehydrogenase: 126676279.

Proline biosynthesis, glutamate => proline (module M00015, complete in this genome):
1) L-Glutamate => L-Glutamyl 5-phosphate. ATP + L-Glutamate <=> ADP + L-Glutamyl 5-phosphate (R00239, EC 2.7.2.11). Catalysed by delta-1-pyrroline-5-carboxylate synthetase: 126660416.
2) L-Glutamyl 5-phosphate => L-Glutamate 5-semialdehyde. L-Glutamate 5-semialdehyde + Orthophosphate + NADP+ <=> L-Glutamyl 5-phosphate + NADPH + H+ (R03313, EC 1.2.1.41). Catalysed by delta-1-pyrroline-5-carboxylate synthetase: 126660416.
3) L-Glutamate 5-semialdehyde <=> (S)-1-Pyrroline-5-carboxylate. L-Glutamate 5-semialdehyde <=> (S)-1-Pyrroline-5-carboxylate + H2O (R03314). Non-enzymatic.
4) (S)-1-Pyrroline-5-carboxylate <=> L-Proline. Reaction R01251 (126677890), as in step 3 of module M00972.

Polyamine biosynthesis, arginine => ornithine => putrescine (module M00134, complete in this genome):
1) L-Arginine => L-Ornithine. L-Arginine + H2O <=> L-Ornithine + Urea (R00551, EC 3.5.3.1). Catalysed by arginase: 126660386, 126660387.
2) L-Ornithine => Putrescine. L-Ornithine <=> Putrescine + CO2 (R00670, EC 4.1.1.17). Catalysed by ornithine decarboxylase: 126655770, 126655771, 126659513, 126659856, 126679507, 126682431, 130014874.

Polyamine biosynthesis, arginine => agmatine => putrescine => spermidine (module M00133, partly present):
1) L-Arginine => Agmatine. L-Arginine <=> Agmatine + CO2 (R00566, EC 4.1.1.19). Catalysed by arginine decarboxylase: 126681083.
2) Agmatine => Putrescine. Reaction R01157.
3) New starting compound: S-Adenosyl-L-methionine => S-Adenosylmethioninamine. S-Adenosyl-L-methionine + H+ <=> S-Adenosylmethioninamine + CO2 (R00178, EC 4.1.1.50). Catalysed by S-adenosylmethionine decarboxylase: 126668095, 126671486, 126677360.
4) S-Adenosylmethioninamine + Putrescine => Spermidine. S-Adenosylmethioninamine + Putrescine <=> 5'-Methylthioadenosine + Spermidine (R01920, EC 2.5.1.16). Catalysed by spermidine synthase: 126656558, 126671953.

Further reactions:
- N4-Acetylaminobutanal => 4-Acetamidobutanoate. N4-Acetylaminobutanal + NAD+ + H2O <=> 4-Acetamidobutanoate + NADH + H+ (R05050, EC 1.2.1.3). Catalysed by aldehyde dehydrogenase (NAD+): 126655868, 126657061, 126668842, 126672105, 126673709, 126676884, 130014452; aldehyde dehydrogenase family 7 member A1: 126682159.
- L-Glutamate 5-semialdehyde => L-Glutamate. L-Glutamate 5-semialdehyde + NADP+ + H2O <=> L-Glutamate + NADPH + H+ (R13148, EC 1.2.1.88). Catalysed by 1-pyrroline-5-carboxylate dehydrogenase: 126674273.
- 4-Guanidinobutanamide => 4-Guanidinobutanoate. 4-Guanidinobutanamide + H2O <=> 4-Guanidinobutanoate + Ammonia (R03180, EC 3.5.1.4). Catalysed by amidase: 126673177, 126680214, 126680215, 126680216, 126682172.
- Agmatine => N-Carbamoylputrescine. Agmatine + H2O <=> N-Carbamoylputrescine + Ammonia (R01416, EC 3.5.3.12). Catalysed by agmatine deiminase: 126654016.
- N-Carbamoylputrescine => Putrescine. N-Carbamoylputrescine + H2O <=> Putrescine + CO2 + Ammonia (R01152, EC 3.5.1.53). Catalysed by N-carbamoylputrescine amidase: 126665634.
- 4-Aminobutyraldehyde => 4-Aminobutanoate. 4-Aminobutyraldehyde + NADP+ + H2O <=> 4-Aminobutanoate + NADPH + H+ (R01986, EC 1.2.1.3). Catalysed by aldehyde dehydrogenase (NAD+): 126655868, 126657061, 126668842, 126672105, 126673709, 126676884, 130014452; aldehyde dehydrogenase family 7 member A1: 126682159.
- 4-Aminobutyraldehyde => 4-Aminobutanoate. 4-Aminobutyraldehyde + NAD+ + H2O <=> 4-Aminobutanoate + NADH + H+ (R02549, EC 1.2.1.3). Catalysed by aldehyde dehydrogenase (NAD+): 126655868, 126657061, 126668842, 126672105, 126673709, 126676884, 130014452; aldehyde dehydrogenase family 7 member A1: 126682159.
- Spermidine => 4-Aminobutyraldehyde. Spermidine + Oxygen + H2O <=> 1,3-Diaminopropane + 4-Aminobutyraldehyde + Hydrogen peroxide (R01914, EC 1.5.3.14). Catalysed by polyamine oxidase: 126662173, 126675076.
- Spermine => Spermidine. Spermine + Oxygen + H2O <=> Spermidine + 3-Aminopropanal + Hydrogen peroxide (R09076, EC 1.5.3.16, 1.5.3.17). Catalysed by spermine oxidase: 126670125; polyamine oxidase: 126662173, 126675076; polyamine oxidase: 126677646, 126677683.
- Spermidine => Putrescine. Spermidine + Oxygen + H2O <=> Putrescine + 3-Aminopropanal + Hydrogen peroxide (R09077, EC 1.5.3.17). Catalysed by polyamine oxidase: 126677646, 126677683.
- L-Glutamate 5-semialdehyde => L-Glutamate. L-Glutamate 5-semialdehyde + NAD+ + H2O <=> L-Glutamate + NADH + H+ (R00245, EC 1.2.1.88). Catalysed by 1-pyrroline-5-carboxylate dehydrogenase: 126674273.
- (S)-1-Pyrroline-5-carboxylate => L-Glutamate. (S)-1-Pyrroline-5-carboxylate + NAD+ + 2 H2O <=> L-Glutamate + NADH + H+ (R00707, EC 1.2.1.88). Catalysed by 1-pyrroline-5-carboxylate dehydrogenase: 126674273.
- L-Proline => Hydroxyproline. L-Proline + 2-Oxoglutarate + Oxygen <=> Hydroxyproline + Succinate + CO2 (R01252, EC 1.14.11.2). Catalysed by prolyl 4-hydroxylase: 126655085, 126660095, 126660096, 126665724, 126666048, 126669620, 126673589, 126675376, 126679030.
- L-1-Pyrroline-3-hydroxy-5-carboxylate => Hydroxyproline. Hydroxyproline + NAD+ <=> L-1-Pyrroline-3-hydroxy-5-carboxylate + NADH + H+ (R03291, EC 1.5.1.2). Catalysed by pyrroline-5-carboxylate reductase: 126677890.
- L-1-Pyrroline-3-hydroxy-5-carboxylate => Hydroxyproline. Hydroxyproline + NADP+ <=> L-1-Pyrroline-3-hydroxy-5-carboxylate + NADPH + H+ (R03293, EC 1.5.1.2). Catalysed by pyrroline-5-carboxylate reductase: 126677890.
- L-4-Hydroxyglutamate semialdehyde => L-erythro-4-Hydroxyglutamate. L-erythro-4-Hydroxyglutamate + NADH + H+ <=> L-4-Hydroxyglutamate semialdehyde + NAD+ + H2O (R05051, EC 1.2.1.88). Catalysed by 1-pyrroline-5-carboxylate dehydrogenase: 126674273.
- L-erythro-4-Hydroxyglutamate => (4R)-4-Hydroxy-2-oxoglutarate. L-erythro-4-Hydroxyglutamate + 2-Oxoglutarate <=> (4R)-4-Hydroxy-2-oxoglutarate + L-Glutamate (R05052, EC 2.6.1.1). Catalysed by aspartate aminotransferase, chloroplastic: 126667728; aspartate aminotransferase, cytoplasmic: 126666053, 126669460; aspartate aminotransferase, mitochondrial: 126664803, 126679040.
- L-1-Pyrroline-3-hydroxy-5-carboxylate => L-erythro-4-Hydroxyglutamate. L-1-Pyrroline-3-hydroxy-5-carboxylate + NAD+ + 2 H2O <=> L-erythro-4-Hydroxyglutamate + NADH + H+ (R04444, EC 1.2.1.88). Catalysed by 1-pyrroline-5-carboxylate dehydrogenase: 126674273.
- L-1-Pyrroline-3-hydroxy-5-carboxylate => L-erythro-4-Hydroxyglutamate. L-1-Pyrroline-3-hydroxy-5-carboxylate + NADP+ + 2 H2O <=> L-erythro-4-Hydroxyglutamate + NADPH + H+ (R04445, EC 1.2.1.88). Catalysed by 1-pyrroline-5-carboxylate dehydrogenase: 126674273.
- 1-Pyrroline-2-carboxylate => L-Proline. L-Proline + NAD+ <=> 1-Pyrroline-2-carboxylate + NADH + H+ (R01246, EC 1.5.1.1). Catalysed by 1-piperideine-2-carboxylate/1-pyrroline-2-carboxylate reductase [NAD(P)H]: 126671685.
- 1-Pyrroline-2-carboxylate => L-Proline. L-Proline + NADP+ <=> 1-Pyrroline-2-carboxylate + NADPH + H+ (R01249, EC 1.5.1.1). Catalysed by 1-piperideine-2-carboxylate/1-pyrroline-2-carboxylate reductase [NAD(P)H]: 126671685.
- Peptide => L-Proline. Peptide + H2O <=> L-Proline + Peptide (R00135, EC 3.4.11.5). Catalysed by proline iminopeptidase: 126661376.

Modules complete in this genome:
- Polyamine biosynthesis, arginine => ornithine => putrescine (M00134)
- Proline biosynthesis, glutamate => proline (M00015)
- Proline degradation, proline => glutamate (M00970)
- Proline metabolism (M00972)
